Organism: Actinidia chinensis
Source: MapMan bin assignment (PLAZA 5.0)

Genes assigned to this bin (2):
- Actinidia06125
- Actinidia11252

MapMan bin: Redox homeostasis > glutathione-based redox regulation > glutathione degradation > oxoprolinase
Identifier: 10.3.2.2
Parent bin: Redox homeostasis > glutathione-based redox regulation > glutathione degradation
